One subsystem of AGORA2 Eggerthella lenta 1356FAA, a genome-scale metabolic model of Eggerthella lenta 1356FAA, version 2.01: 17 reactions and 42 genes.

1. aldehyde dehydrogenase (aminoacetaldehyde, nad[c]), EC 1.2.1.3
   Aminoacetaldehyde + Water + Nicotinamide adenine dinucleotide <=> Glycine + 2 proton + Nicotinamide adenine dinucleotide - reduced  (cytosol)
   Genes: Eggerthella_lenta_1356FAA.CDS.2591 or Eggerthella_lenta_1356FAA.CDS.2591_CDS
   MetaNetX MNXR27865

2. Acetyl-CoA:carbon-dioxide ligase (ADP-forming), EC 6.4.1.2
   Acetyl-CoA + Carboxybiotin-carboxyl-carrier protein => Holocarboxylase (biotin covalent bound to Lys residue of apoC) + Malonyl-CoA  (cytosol)
   Genes: unknown gene and (Eggerthella_lenta_1356FAA.CDS.93_CDS or Eggerthella_lenta_1356FAA.CDS.93)
   MetaNetX MNXR48676

3. (R)-Acetoin racemase
   (R)-Acetoin <=> (S)-Acetoin  (cytosol)
   Genes: Eggerthella_lenta_1356FAA.CDS.490 or Eggerthella_lenta_1356FAA.CDS.490_CDS

4. alcohol dehydrogenase (glycerol), EC 1.1.1.1
   D-Glyceraldehyde + proton + Nicotinamide adenine dinucleotide - reduced <=> Glycerol + Nicotinamide adenine dinucleotide  (cytosol)
   Genes: Eggerthella_lenta_1356FAA.CDS.2590 or Eggerthella_lenta_1356FAA.CDS.2590_CDS
   MetaNetX MNXR68334

5. alcohol dehydrogenase (butanol), EC 1.1.1.-
   butanol + Nicotinamide adenine dinucleotide <=> Butanal + proton + Nicotinamide adenine dinucleotide - reduced  (cytosol)
   Genes: unknown gene and (Eggerthella_lenta_1356FAA.CDS.651 or Eggerthella_lenta_1356FAA.CDS.651_CDS or Eggerthella_lenta_1356FAA.CDS.1269_CDS or Eggerthella_lenta_1356FAA.CDS.1269)
   MetaNetX MNXR15352

6. Lactaldehyde Dehydrogenase, EC 1.2.1.22
   Water + (S)-lactaldehyde + Nicotinamide adenine dinucleotide => 2 proton + L-lactate + Nicotinamide adenine dinucleotide - reduced  (cytosol)
   Genes: Eggerthella_lenta_1356FAA.CDS.309 or Eggerthella_lenta_1356FAA.CDS.309_CDS
   Rhea 14280; KEGG R01446; MetaNetX MNXR101018

7. L-Lactate dehydrogenase, irreversible
   2 Ferricytochrome c + L-lactate => 2 Ferrocytochrome C + 2 proton + Pyruvate  (cytosol)
   Genes: Eggerthella_lenta_1356FAA.CDS.966 or Eggerthella_lenta_1356FAA.CDS.966_CDS

8. Pyruvate-flavodoxin oxidoreductase (EC 1.2.7.-), EC 1.2.7.1
   Acetyl-CoA + Carbon dioxide + Reduced ferredoxin <=> Coenzyme A + Oxidized ferredoxin + proton + Pyruvate  (cytosol)
   Genes: (Eggerthella_lenta_1356FAA.CDS.2060_CDS or Eggerthella_lenta_1356FAA.CDS.2060) or (Eggerthella_lenta_1356FAA.CDS.2062_CDS or Eggerthella_lenta_1356FAA.CDS.2062) or (Eggerthella_lenta_1356FAA.CDS.2061_CDS or Eggerthella_lenta_1356FAA.CDS.2061) or (Eggerthella_lenta_1356FAA.CDS.2320 or Eggerthella_lenta_1356FAA.CDS.2320_CDS)
   MetaNetX MNXR84837

9. L-Lactate dehydrogenase (ubiquinone), EC 1.1.2.3
   L-lactate + Ubiquinone-8 => Pyruvate + Ubiquinol-8  (cytosol)
   Genes: Eggerthella_lenta_1356FAA.CDS.966 or Eggerthella_lenta_1356FAA.CDS.966_CDS
   MetaNetX MNXR55668

10. L-Lactate dehydrogenase (menaquinone), EC 1.1.2.3
   L-lactate + Menaquinone 8 => Menaquinol 8 + Pyruvate  (cytosol)
   Genes: Eggerthella_lenta_1356FAA.CDS.966_CDS or Eggerthella_lenta_1356FAA.CDS.966
   MetaNetX MNXR69304

11. phosphoenolpyruvate carboxylase, reversible, EC 4.1.1.31
   proton + Oxaloacetate + hydrogenphosphate <=> Carbon dioxide + Water + Phosphoenolpyruvate  (cytosol)
   Genes: Eggerthella_lenta_1356FAA.CDS.1333_CDS or Eggerthella_lenta_1356FAA.CDS.1333
   MetaNetX MNXR4381

12. phosphotransacetylase, EC 2.3.1.8
   Acetyl-CoA + hydrogenphosphate <=> Acetyl phosphate + Coenzyme A  (cytosol)
   Genes: Eggerthella_lenta_1356FAA.CDS.3104 or Eggerthella_lenta_1356FAA.CDS.3104_CDS
   MetaNetX MNXR4502

13. acetate kinase, EC 2.7.2.1
   Acetate + ATP <=> Acetyl phosphate + ADP  (cytosol)
   Genes: Eggerthella_lenta_1356FAA.CDS.3105_CDS or Eggerthella_lenta_1356FAA.CDS.3105
   MetaNetX MNXR390

14. acylphosphatase (2), EC 3.6.1.7
   Acetyl phosphate + Water => Acetate + proton + hydrogenphosphate  (cytosol)
   Genes: Eggerthella_lenta_1356FAA.CDS.1758 or Eggerthella_lenta_1356FAA.CDS.1758_CDS
   MetaNetX MNXR461

15. Pyrophosphate:acetate phosphotransferase
   Acetate + Diphosphate => Acetyl phosphate + hydrogenphosphate  (cytosol)
   Genes: Eggerthella_lenta_1356FAA.CDS.2514 or Eggerthella_lenta_1356FAA.CDS.2504_CDS or Eggerthella_lenta_1356FAA.CDS.133 or Eggerthella_lenta_1356FAA.CDS.133_CDS or Eggerthella_lenta_1356FAA.CDS.2514_CDS or Eggerthella_lenta_1356FAA.CDS.2504
   MetaNetX MNXR8294

16. Hydroxyacylglutathione Hydrolase, EC 3.1.2.6
   Water + (R)-S-lactoylglutathionate(1-) => Reduced glutathione + proton + D-lactate  (cytosol)
   Genes: Eggerthella_lenta_1356FAA.CDS.2780 or Eggerthella_lenta_1356FAA.CDS.2780_CDS
   Rhea 25248; KEGG R01736; MetaNetX MNXR100353

17. Lactoylglutathione Lyase, EC 4.4.1.5
   Reduced glutathione + methylglyoxal => (R)-S-lactoylglutathionate(1-)  (cytosol)
   Genes: Eggerthella_lenta_1356FAA.CDS.2405_CDS or Eggerthella_lenta_1356FAA.CDS.2405
   Rhea 19072; KEGG R02530; MetaNetX MNXR100355

Genes: Eggerthella_lenta_1356FAA.CDS.2591, Eggerthella_lenta_1356FAA.CDS.2591_CDS, Eggerthella_lenta_1356FAA.CDS.93_CDS, Eggerthella_lenta_1356FAA.CDS.93, Eggerthella_lenta_1356FAA.CDS.3105_CDS, Eggerthella_lenta_1356FAA.CDS.3105, Eggerthella_lenta_1356FAA.CDS.490, Eggerthella_lenta_1356FAA.CDS.490_CDS, Eggerthella_lenta_1356FAA.CDS.1758, Eggerthella_lenta_1356FAA.CDS.1758_CDS, Eggerthella_lenta_1356FAA.CDS.2590, Eggerthella_lenta_1356FAA.CDS.2590_CDS, Eggerthella_lenta_1356FAA.CDS.651, Eggerthella_lenta_1356FAA.CDS.651_CDS, Eggerthella_lenta_1356FAA.CDS.1269_CDS, Eggerthella_lenta_1356FAA.CDS.1269, Eggerthella_lenta_1356FAA.CDS.2780, Eggerthella_lenta_1356FAA.CDS.2780_CDS, Eggerthella_lenta_1356FAA.CDS.309, Eggerthella_lenta_1356FAA.CDS.309_CDS, Eggerthella_lenta_1356FAA.CDS.2405_CDS, Eggerthella_lenta_1356FAA.CDS.2405, Eggerthella_lenta_1356FAA.CDS.966, Eggerthella_lenta_1356FAA.CDS.966_CDS, Eggerthella_lenta_1356FAA.CDS.2060_CDS, Eggerthella_lenta_1356FAA.CDS.2060, Eggerthella_lenta_1356FAA.CDS.2062_CDS, Eggerthella_lenta_1356FAA.CDS.2062, Eggerthella_lenta_1356FAA.CDS.2061_CDS, Eggerthella_lenta_1356FAA.CDS.2061, Eggerthella_lenta_1356FAA.CDS.2320, Eggerthella_lenta_1356FAA.CDS.2320_CDS, Eggerthella_lenta_1356FAA.CDS.1333_CDS, Eggerthella_lenta_1356FAA.CDS.1333, Eggerthella_lenta_1356FAA.CDS.2514, Eggerthella_lenta_1356FAA.CDS.2504_CDS, Eggerthella_lenta_1356FAA.CDS.133, Eggerthella_lenta_1356FAA.CDS.133_CDS, Eggerthella_lenta_1356FAA.CDS.2514_CDS, Eggerthella_lenta_1356FAA.CDS.2504, Eggerthella_lenta_1356FAA.CDS.3104, Eggerthella_lenta_1356FAA.CDS.3104_CDS

Subsystem: Pyruvate metabolism